Organism: Arabidopsis thaliana

Receptors in cell-cell communication lists:
LOX1 (Linoleate 9S-lipoxygenase 1): listed by PlantPhoneDB; from orthologs
LOX2 (Lipoxygenase 2, chloroplastic): listed by PlantPhoneDB; from orthologs
LOX3 (Lipoxygenase 3, chloroplastic): listed by PlantPhoneDB; from orthologs
LOX4 (Lipoxygenase 4, chloroplastic): listed by PlantPhoneDB; from orthologs
LOX5 (Linoleate 9S-lipoxygenase 5): listed by PlantPhoneDB; from orthologs
LOX6 (Lipoxygenase 6, chloroplastic): listed by PlantPhoneDB; from orthologs

Ligand: ALPHA DOX2